Organism: Natronorubrum sulfidifaciens JCM 14089. Proteins placed by automatic annotation (unreviewed entries).

Sub-pathway: (R)-mevalonate from acetyl-CoA
Step 3 of 3: hydroxymethylglutaryl-CoA reductase (NADPH) (EC 1.1.1.34). Genes: C495_05367 (L9WEH1)
  (R)-mevalonate + 2 NADP(+) + CoA = (3S)-3-hydroxy-3-methylglutaryl-CoA + 2 NADPH + 2 H(+) [RHEA:15989]

Pathway: (R)-mevalonate biosynthesis (metabolic intermediate biosynthesis) in Natronorubrum sulfidifaciens JCM 14089.
